UMP biosynthesis via salvage pathway in Atopobium deltae

Class: Pyrimidine metabolism. Proteins placed by automatic annotation (unreviewed entries).

Sub-pathway: UMP from uracil
Step 1 of 1: uracil phosphoribosyltransferase (EC 2.4.2.9). Genes: upp (HMPREF3192_00324, A0A133XWD0)
  UMP + diphosphate = 5-phospho-alpha-D-ribose 1-diphosphate + uracil [RHEA:13017]
